Dimethylallyl diphosphate biosynthesis in Adlercreutzia caecimuris B7

Class: Isoprenoid biosynthesis. Proteins placed by automatic annotation (unreviewed entries).

Sub-pathway: dimethylallyl diphosphate from (2E)-4-hydroxy-3-methylbutenyl diphosphate
Step 1 of 1: 4-hydroxy-3-methylbut-2-enyl diphosphate reductase (EC 1.17.7.4). Genes: ispH (C811_00308, R9L0W6)
  isopentenyl diphosphate + 2 oxidized [2Fe-2S]-[ferredoxin] + H2O = (2E)-4-hydroxy-3-methylbut-2-enyl diphosphate + 2 reduced [2Fe-2S]-[ferredoxin] + 2 H(+) [RHEA:24488]
  dimethylallyl diphosphate + 2 oxidized [2Fe-2S]-[ferredoxin] + H2O = (2E)-4-hydroxy-3-methylbut-2-enyl diphosphate + 2 reduced [2Fe-2S]-[ferredoxin] + 2 H(+) [RHEA:24825]
